Organism: Myxococcus llanfairpwllgwyngyllgogerychwyrndrobwllllantysiliogogogochensis. Proteins placed by automatic annotation (unreviewed entries).

Sub-pathway: L-cysteine from L-serine
Step 2 of 2: cysteine synthase (EC 2.5.1.47). Genes: cysK (FJV41_23135, A0A540WX55), cysK (FJV41_06865, A0A540X640)
  O-acetyl-L-serine + hydrogen sulfide = L-cysteine + acetate [RHEA:14829]

Pathway: L-cysteine biosynthesis (amino-acid biosynthesis) in Myxococcus llanfairpwllgwyngyllgogerychwyrndrobwllllantysiliogogogochensis.
